# Thiamine metabolism - Hymenobacter tibetensis
KEGG pathway htb00730
Organism: Hymenobacter tibetensis (Prokaryotes > Bacteria > Bacteroidota > Hymenobacter)
The steps and any description are KEGG's general ones. This genome's genes are matched to them by orthology.
Class: Metabolism > Metabolism of cofactors and vitamins

## Thiamine biosynthesis, prokaryotes, AIR (+ DXP/tyrosine) => TMP/TPP (module M00127, partly present)
1) Sulfur-carrier protein => Adenylyl-[sulfur-carrier protein]. Reaction R07459. No gene is listed for this step.
2) Adenylyl-[sulfur-carrier protein] => Thiocarboxy-[sulfur-carrier protein]. Reaction R07461. No gene is listed for this step.
3) New starting compound: L-Tyrosine => Iminoglycine. L-Tyrosine + S-Adenosyl-L-methionine + Reduced acceptor <=> Iminoglycine + 4-Cresol + 5'-Deoxyadenosine + L-Methionine + Acceptor (R10246, EC 4.1.99.19). Catalysed by 2-iminoacetate synthase: thiH (MTX78_07290).
4) 1-Deoxy-D-xylulose 5-phosphate + Iminoglycine + Thiocarboxy-[sulfur-carrier protein] => 2-[(2R,5Z)-2-Carboxy-4-methylthiazol-5(2H)-ylidene]ethyl phosphate. 1-Deoxy-D-xylulose 5-phosphate + Iminoglycine + Thiocarboxy-[sulfur-carrier protein] <=> 2-[(2R,5Z)-2-Carboxy-4-methylthiazol-5(2H)-ylidene]ethyl phosphate + Sulfur-carrier protein + 2 H2O (R10247, EC 2.8.1.10). Catalysed by thiazole synthase: MTX78_07285.
5) 2-[(2R,5Z)-2-Carboxy-4-methylthiazol-5(2H)-ylidene]ethyl phosphate => 2-(2-Carboxy-4-methylthiazol-5-yl)ethyl phosphate. Reaction R09977. No gene is listed for this step.
6) New starting compound: Aminoimidazole ribotide => 4-Amino-2-methyl-5-(phosphooxymethyl)pyrimidine. Aminoimidazole ribotide + S-Adenosyl-L-methionine <=> 4-Amino-2-methyl-5-(phosphooxymethyl)pyrimidine + 5'-Deoxyadenosine + L-Methionine + Formate + CO (R03472, EC 4.1.99.17). Catalysed by phosphomethylpyrimidine synthase: thiC (MTX78_07270).
7) 4-Amino-2-methyl-5-(phosphooxymethyl)pyrimidine => 4-Amino-5-hydroxymethyl-2-methylpyrimidine diphosphate. ATP + 4-Amino-2-methyl-5-(phosphooxymethyl)pyrimidine <=> ADP + 4-Amino-5-hydroxymethyl-2-methylpyrimidine diphosphate (R04509, EC 2.7.4.7). Catalysed by hydroxymethylpyrimidine/phosphomethylpyrimidine kinase: MTX78_07275.
8) 4-Amino-5-hydroxymethyl-2-methylpyrimidine diphosphate + 2-(2-Carboxy-4-methylthiazol-5-yl)ethyl phosphate => Thiamin monophosphate. 4-Amino-5-hydroxymethyl-2-methylpyrimidine diphosphate + 2-(2-Carboxy-4-methylthiazol-5-yl)ethyl phosphate <=> Thiamin monophosphate + Diphosphate + CO2 (R10712, EC 2.5.1.3). Catalysed by thiamine-phosphate pyrophosphorylase: MTX78_07280, MTX78_07295.
9) Thiamin monophosphate => Thiamin diphosphate. ATP + Thiamin monophosphate <=> ADP + Thiamin diphosphate (R00617, EC 2.7.4.16). Catalysed by thiamine-monophosphate kinase: thiL (MTX78_15295).

## Thiamine salvage pathway, HMP/HET => TMP (module M00899, partly present)
1) 5-(2-Hydroxyethyl)-4-methylthiazole => 4-Methyl-5-(2-phosphooxyethyl)thiazole. Reaction R04448. No gene is listed for this step.
2) New starting compound: 4-Amino-5-hydroxymethyl-2-methylpyrimidine => 4-Amino-2-methyl-5-(phosphooxymethyl)pyrimidine. ATP + 4-Amino-5-hydroxymethyl-2-methylpyrimidine <=> ADP + 4-Amino-2-methyl-5-(phosphooxymethyl)pyrimidine (R03471, EC 2.7.1.49). Catalysed by hydroxymethylpyrimidine/phosphomethylpyrimidine kinase: MTX78_07275.
3) 4-Amino-2-methyl-5-(phosphooxymethyl)pyrimidine => 4-Amino-5-hydroxymethyl-2-methylpyrimidine diphosphate. Reaction R04509 (MTX78_07275), as in step 7 of module M00127.
4) 4-Amino-5-hydroxymethyl-2-methylpyrimidine diphosphate + 4-Methyl-5-(2-phosphooxyethyl)thiazole => Thiamin monophosphate. 4-Amino-5-hydroxymethyl-2-methylpyrimidine diphosphate + 4-Methyl-5-(2-phosphooxyethyl)thiazole <=> Diphosphate + Thiamin monophosphate (R03223, EC 2.5.1.3). Catalysed by thiamine-phosphate pyrophosphorylase: MTX78_07280, MTX78_07295.

## Further reactions
* Thiamin monophosphate => Thiamine. Thiamin monophosphate + H2O <=> Thiamine + Orthophosphate (R02135, EC 3.1.3.100). Catalysed by ribosome biogenesis GTPase / thiamine phosphate phosphatase: rsgA (MTX78_10015).
* Thiamin diphosphate => Thiamin monophosphate. Thiamin diphosphate + H2O <=> Thiamin monophosphate + Orthophosphate (R00615, EC 3.6.1.-). Catalysed by ribosome biogenesis GTPase / thiamine phosphate phosphatase: rsgA.
* Thiamin diphosphate => Thiamin triphosphate. Thiamin diphosphate + ADP <=> Thiamin triphosphate + AMP (R11319, EC 2.7.4.3). Catalysed by adenylate kinase: MTX78_05315.
* D-Glyceraldehyde 3-phosphate + Pyruvate => 1-Deoxy-D-xylulose 5-phosphate. Pyruvate + D-Glyceraldehyde 3-phosphate <=> 1-Deoxy-D-xylulose 5-phosphate + CO2 (R05636, EC 2.2.1.7). Catalysed by 1-deoxy-D-xylulose-5-phosphate synthase: dxs (MTX78_20150).
* [Enzyme]-cysteine + L-Cysteine => [Enzyme]-S-sulfanylcysteine. [Enzyme]-cysteine + L-Cysteine <=> [Enzyme]-S-sulfanylcysteine + L-Alanine (R07460, EC 2.8.1.7). Catalysed by cysteine desulfurase: MTX78_15380, MTX78_19795, MTX78_02430.
